N(7)-methylguanine-tRNA biosynthesis in Granulicatella adiacens ATCC 49175

Class: tRNA modification. Proteins placed by automatic annotation (unreviewed entries).

Member: tRNA (guanine(46)-N(7))-methyltransferase (EC 2.1.1.33). Genes: trmB (HMPREF0444_0730, C8NFN5)
  guanosine(46) in tRNA + S-adenosyl-L-methionine = N(7)-methylguanosine(46) in tRNA + S-adenosyl-L-homocysteine [RHEA:42708]
